Reactions with no subsystem in Saccharomyces cerevisiae S288C (part 4 of 12)
Subsystem of mitoYeastGEM (mitoYeast-GEM), a genome-scale metabolic model of Saccharomyces cerevisiae S288C. It holds 1947 reactions and 437 genes.

- H2O + 1-phosphatidyl-1D-myo-inositol 3,5-bisphosphate (1-16:0, 2-16:1) → phosphate + 1-phosphatidyl-1D-myo-inositol 3-phosphate (1-16:0, 2-16:1) in the vacuolar membrane. PI 3,5-P2 phosphatase (1-16:0, 2-16:1), vacuolar membrane (EC 3.1.3.-), encoded by VAC14 [YLR386W] and FIG4 [YNL325C].
- 1-phosphatidyl-1D-myo-inositol 3-phosphate (1-16:0, 2-16:1) [vacuolar membrane] ⇌ 1-phosphatidyl-1D-myo-inositol 3-phosphate (1-16:0, 2-16:1) [endoplasmic reticulum membrane]. 1-phosphatidyl-1D-myo-inositol 3-phosphate (1-16:0, 2-16:1) transport, vacuolar membrane-ER membrane, no gene assigned.
- 1-phosphatidyl-1D-myo-inositol 3-phosphate (1-16:0, 2-16:1) [vacuolar membrane] ⇌ 1-phosphatidyl-1D-myo-inositol 3-phosphate (1-16:0, 2-16:1) [Golgi membrane]. 1-phosphatidyl-1D-myo-inositol 3-phosphate (1-16:0, 2-16:1) transport, vacuolar membrane-Golgi membrane, no gene assigned.
- H2O + 1-phosphatidyl-1D-myo-inositol 3,5-bisphosphate (1-16:1, 2-16:1) → phosphate + 1-phosphatidyl-1D-myo-inositol 3-phosphate (1-16:1, 2-16:1) in the vacuolar membrane. PI 3,5-P2 phosphatase (1-16:1, 2-16:1), vacuolar membrane (EC 3.1.3.-), encoded by VAC14 [YLR386W] and FIG4 [YNL325C].
- 1-phosphatidyl-1D-myo-inositol 3-phosphate (1-16:1, 2-16:1) [vacuolar membrane] ⇌ 1-phosphatidyl-1D-myo-inositol 3-phosphate (1-16:1, 2-16:1) [endoplasmic reticulum membrane]. 1-phosphatidyl-1D-myo-inositol 3-phosphate (1-16:1, 2-16:1) transport, vacuolar membrane-ER membrane, no gene assigned.
- 1-phosphatidyl-1D-myo-inositol 3-phosphate (1-16:1, 2-16:1) [vacuolar membrane] ⇌ 1-phosphatidyl-1D-myo-inositol 3-phosphate (1-16:1, 2-16:1) [Golgi membrane]. 1-phosphatidyl-1D-myo-inositol 3-phosphate (1-16:1, 2-16:1) transport, vacuolar membrane-Golgi membrane, no gene assigned.
- H2O + 1-phosphatidyl-1D-myo-inositol 3,5-bisphosphate (1-18:0, 2-16:1) → phosphate + 1-phosphatidyl-1D-myo-inositol 3-phosphate (1-18:0, 2-16:1) in the vacuolar membrane. PI 3,5-P2 phosphatase (1-18:0, 2-16:1), vacuolar membrane (EC 3.1.3.-), encoded by VAC14 [YLR386W] and FIG4 [YNL325C].
- 1-phosphatidyl-1D-myo-inositol 3-phosphate (1-18:0, 2-16:1) [vacuolar membrane] ⇌ 1-phosphatidyl-1D-myo-inositol 3-phosphate (1-18:0, 2-16:1) [endoplasmic reticulum membrane]. 1-phosphatidyl-1D-myo-inositol 3-phosphate (1-18:0, 2-16:1) transport, vacuolar membrane-ER membrane, no gene assigned.
- 1-phosphatidyl-1D-myo-inositol 3-phosphate (1-18:0, 2-16:1) [vacuolar membrane] ⇌ 1-phosphatidyl-1D-myo-inositol 3-phosphate (1-18:0, 2-16:1) [Golgi membrane]. 1-phosphatidyl-1D-myo-inositol 3-phosphate (1-18:0, 2-16:1) transport, vacuolar membrane-Golgi membrane, no gene assigned.
- H2O + 1-phosphatidyl-1D-myo-inositol 3,5-bisphosphate (1-18:1, 2-16:1) → phosphate + 1-phosphatidyl-1D-myo-inositol 3-phosphate (1-18:1, 2-16:1) in the vacuolar membrane. PI 3,5-P2 phosphatase (1-18:1, 2-16:1), vacuolar membrane (EC 3.1.3.-), encoded by VAC14 [YLR386W] and FIG4 [YNL325C].
- 1-phosphatidyl-1D-myo-inositol 3-phosphate (1-18:1, 2-16:1) [vacuolar membrane] ⇌ 1-phosphatidyl-1D-myo-inositol 3-phosphate (1-18:1, 2-16:1) [endoplasmic reticulum membrane]. 1-phosphatidyl-1D-myo-inositol 3-phosphate (1-18:1, 2-16:1) transport, vacuolar membrane-ER membrane, no gene assigned.
- 1-phosphatidyl-1D-myo-inositol 3-phosphate (1-18:1, 2-16:1) [vacuolar membrane] ⇌ 1-phosphatidyl-1D-myo-inositol 3-phosphate (1-18:1, 2-16:1) [Golgi membrane]. 1-phosphatidyl-1D-myo-inositol 3-phosphate (1-18:1, 2-16:1) transport, vacuolar membrane-Golgi membrane, no gene assigned.
- H2O + 1-phosphatidyl-1D-myo-inositol 3,5-bisphosphate (1-16:0, 2-18:1) → phosphate + 1-phosphatidyl-1D-myo-inositol 3-phosphate (1-16:0, 2-18:1) in the vacuolar membrane. PI 3,5-P2 phosphatase (1-16:0, 2-18:1), vacuolar membrane (EC 3.1.3.-), encoded by VAC14 [YLR386W] and FIG4 [YNL325C].
- 1-phosphatidyl-1D-myo-inositol 3-phosphate (1-16:0, 2-18:1) [vacuolar membrane] ⇌ 1-phosphatidyl-1D-myo-inositol 3-phosphate (1-16:0, 2-18:1) [endoplasmic reticulum membrane]. 1-phosphatidyl-1D-myo-inositol 3-phosphate (1-16:0, 2-18:1) transport, vacuolar membrane-ER membrane, no gene assigned.
- 1-phosphatidyl-1D-myo-inositol 3-phosphate (1-16:0, 2-18:1) [vacuolar membrane] ⇌ 1-phosphatidyl-1D-myo-inositol 3-phosphate (1-16:0, 2-18:1) [Golgi membrane]. 1-phosphatidyl-1D-myo-inositol 3-phosphate (1-16:0, 2-18:1) transport, vacuolar membrane-Golgi membrane, no gene assigned.
- H2O + 1-phosphatidyl-1D-myo-inositol 3,5-bisphosphate (1-16:1, 2-18:1) → phosphate + 1-phosphatidyl-1D-myo-inositol 3-phosphate (1-16:1, 2-18:1) in the vacuolar membrane. PI 3,5-P2 phosphatase (1-16:1, 2-18:1), vacuolar membrane (EC 3.1.3.-), encoded by VAC14 [YLR386W] and FIG4 [YNL325C].
- 1-phosphatidyl-1D-myo-inositol 3-phosphate (1-16:1, 2-18:1) [vacuolar membrane] ⇌ 1-phosphatidyl-1D-myo-inositol 3-phosphate (1-16:1, 2-18:1) [endoplasmic reticulum membrane]. 1-phosphatidyl-1D-myo-inositol 3-phosphate (1-16:1, 2-18:1) transport, vacuolar membrane-ER membrane, no gene assigned.
- 1-phosphatidyl-1D-myo-inositol 3-phosphate (1-16:1, 2-18:1) [vacuolar membrane] ⇌ 1-phosphatidyl-1D-myo-inositol 3-phosphate (1-16:1, 2-18:1) [Golgi membrane]. 1-phosphatidyl-1D-myo-inositol 3-phosphate (1-16:1, 2-18:1) transport, vacuolar membrane-Golgi membrane, no gene assigned.
- H2O + 1-phosphatidyl-1D-myo-inositol 3,5-bisphosphate (1-18:0, 2-18:1) → phosphate + 1-phosphatidyl-1D-myo-inositol 3-phosphate (1-18:0, 2-18:1) in the vacuolar membrane. PI 3,5-P2 phosphatase (1-18:0, 2-18:1), vacuolar membrane (EC 3.1.3.-), encoded by VAC14 [YLR386W] and FIG4 [YNL325C].
- 1-phosphatidyl-1D-myo-inositol 3-phosphate (1-18:0, 2-18:1) [vacuolar membrane] ⇌ 1-phosphatidyl-1D-myo-inositol 3-phosphate (1-18:0, 2-18:1) [endoplasmic reticulum membrane]. 1-phosphatidyl-1D-myo-inositol 3-phosphate (1-18:0, 2-18:1) transport, vacuolar membrane-ER membrane, no gene assigned.
- 1-phosphatidyl-1D-myo-inositol 3-phosphate (1-18:0, 2-18:1) [vacuolar membrane] ⇌ 1-phosphatidyl-1D-myo-inositol 3-phosphate (1-18:0, 2-18:1) [Golgi membrane]. 1-phosphatidyl-1D-myo-inositol 3-phosphate (1-18:0, 2-18:1) transport, vacuolar membrane-Golgi membrane, no gene assigned.
- H2O + 1-phosphatidyl-1D-myo-inositol 3,5-bisphosphate (1-18:1, 2-18:1) → phosphate + 1-phosphatidyl-1D-myo-inositol 3-phosphate (1-18:1, 2-18:1) in the vacuolar membrane. PI 3,5-P2 phosphatase (1-18:1, 2-18:1), vacuolar membrane (EC 3.1.3.-), encoded by VAC14 [YLR386W] and FIG4 [YNL325C].
- 1-phosphatidyl-1D-myo-inositol 3-phosphate (1-18:1, 2-18:1) [vacuolar membrane] ⇌ 1-phosphatidyl-1D-myo-inositol 3-phosphate (1-18:1, 2-18:1) [endoplasmic reticulum membrane]. 1-phosphatidyl-1D-myo-inositol 3-phosphate (1-18:1, 2-18:1) transport, vacuolar membrane-ER membrane, no gene assigned.
- 1-phosphatidyl-1D-myo-inositol 3-phosphate (1-18:1, 2-18:1) [vacuolar membrane] ⇌ 1-phosphatidyl-1D-myo-inositol 3-phosphate (1-18:1, 2-18:1) [Golgi membrane]. 1-phosphatidyl-1D-myo-inositol 3-phosphate (1-18:1, 2-18:1) transport, vacuolar membrane-Golgi membrane, no gene assigned.
- H2O + 1-acyl-sn-glycerol 3-phosphate (16:0) → phosphate + 1-monoglyceride (16:0) in the cytoplasm. lysoPA phosphatase (16:0), cytoplasm, encoded by PHM8 [YER037W].
- H2O + 1-acyl-sn-glycerol 3-phosphate (16:1) → phosphate + 1-monoglyceride (16:1) in the cytoplasm. lysoPA phosphatase (16:1), cytoplasm, encoded by PHM8 [YER037W].
- H2O + 1-acyl-sn-glycerol 3-phosphate (18:0) → phosphate + 1-monoglyceride (18:0) in the cytoplasm. lysoPA phosphatase (18:0), cytoplasm, encoded by PHM8 [YER037W].
- H2O + 1-acyl-sn-glycerol 3-phosphate (18:1) → phosphate + 1-monoglyceride (18:1) in the cytoplasm. lysoPA phosphatase (18:1), cytoplasm, encoded by PHM8 [YER037W].
- H2O + 1-acyl-sn-glycerol 3-phosphate (16:0) → phosphate + 1-monoglyceride (16:0) in the Golgi membrane. lysoPA phosphatase (16:0), Golgi membrane (EC 3.1.3.-, 3.1.3.4), encoded by LPP1 [YDR503C].
- H2O + 1-acyl-sn-glycerol 3-phosphate (16:1) → phosphate + 1-monoglyceride (16:1) in the Golgi membrane. lysoPA phosphatase (16:1), Golgi membrane (EC 3.1.3.-, 3.1.3.4), encoded by LPP1 [YDR503C].
- H2O + 1-acyl-sn-glycerol 3-phosphate (18:0) → phosphate + 1-monoglyceride (18:0) in the Golgi membrane. lysoPA phosphatase (18:0), Golgi membrane (EC 3.1.3.-, 3.1.3.4), encoded by LPP1 [YDR503C].
- H2O + 1-acyl-sn-glycerol 3-phosphate (18:1) → phosphate + 1-monoglyceride (18:1) in the Golgi membrane. lysoPA phosphatase (18:1), Golgi membrane (EC 3.1.3.-, 3.1.3.4), encoded by LPP1 [YDR503C].
- ATP [cytoplasm] + H2O [cytoplasm] + taurocholic acid [cytoplasm] → ADP [cytoplasm] + H+ [cytoplasm] + phosphate [cytoplasm] + taurocholic acid [vacuole]. taurcholate via ABC system, encoded by YBT1 [YLL048C]. MetaNetX MNXR104744.
- (R)-mevalonate [extracellular] ⇌ (R)-mevalonate [cytoplasm]. (R)-mevalonate transport, no gene assigned. MetaNetX MNXR105406.
- (R,R)-2,3-butanediol [cytoplasm] ⇌ (R,R)-2,3-butanediol [extracellular]. (R,R)-butanediol transport, no gene assigned. MetaNetX MNXR136615.
- gamma-aminobutyrate [extracellular] + H+ [extracellular] → gamma-aminobutyrate [cytoplasm] + H+ [cytoplasm]. 4-aminobutyrate transport, encoded by UGA4 [YDL210W] or PUT4 [YOR348C]. MetaNetX MNXR94994.
- 5-aminolevulinate [extracellular] + H+ [extracellular] → 5-aminolevulinate [cytoplasm] + H+ [cytoplasm]. 5-aminolevulinate transport, encoded by UGA4 [YDL210W]. MetaNetX MNXR95061.
- 5-aminolevulinate [cytoplasm] ⇌ 5-aminolevulinate [mitochondrion]. 5-aminolevulinate transport, no gene assigned. MetaNetX MNXR95062.
- 5-formyltetrahydrofolic acid [extracellular] ⇌ 5-formyltetrahydrofolic acid [cytoplasm]. 5-formyltetrahydrofolic acid transport, no gene assigned. MetaNetX MNXR95074.
- 5-formyltetrahydrofolic acid + ATP + H2O → 10-formyl-THF + ADP + H+ + phosphate in the cytoplasm. 5-formyltetrahydrofolate:10-formyltetrahydrofolate isomerase, encoded by FAU1 [YER183C]. MetaNetX MNXR99671.
- 10-formyl-THF + L-tyrosine → H+ + N-formyl-L-tyrosine + THF in the cytoplasm. L-tyrosine N-formyltransferase, encoded by DIT1 [YDR403W]. MetaNetX MNXR104994.
- adenine [extracellular] + H+ [extracellular] → adenine [cytoplasm] + H+ [cytoplasm]. adenine transport, encoded by FCY2 [YER056C] or FCY21 [YER060W] or FCY22 [YER060W-A] or TPN1 [YGL186C]. MetaNetX MNXR95446.
- adenine [cytoplasm] ⇌ adenine [mitochondrion]. adenine transport, no gene assigned. MetaNetX MNXR95445.
- adenosine [extracellular] + H+ [extracellular] → adenosine [cytoplasm] + H+ [cytoplasm]. adenosine transport, encoded by FUN26 [YAL022C]. MetaNetX MNXR95461.
- ATP [mitochondrion] + ADP [mitochondrial intermembrane space] ⇌ ADP [mitochondrion] + ATP [mitochondrial intermembrane space]. ADP/ATP transporter, encoded by PET9 [YBL030C] or AAC3 [YBR085W] or AAC1 [YMR056C]. MetaNetX MNXR96123.
- ADP [peroxisome] + ATP [cytoplasm] + H+ [peroxisome] → ADP [cytoplasm] + ATP [peroxisome] + H+ [cytoplasm]. ADP/ATP transporter, encoded by ANT1 [YPR128C]. MetaNetX MNXR96139.
- allantoate [extracellular] → allantoate [cytoplasm]. allantoate uniport, encoded by DAL5 [YJR152W]. MetaNetX MNXR95773.
- allantoin [extracellular] → allantoin [cytoplasm]. allantoin uniport, encoded by DAL4 [YIR028W]. MetaNetX MNXR95771.
- ammonium [extracellular] ⇌ ammonium [cytoplasm]. ammonia transport, encoded by ATO3 [YDR384C] or MEP1 [YGR121C] or MEP2 [YNL142W] or MEP3 [YPR138C]. MetaNetX MNXR101950.
- AMP [peroxisome] + ATP [cytoplasm] + H+ [peroxisome] → AMP [cytoplasm] + ATP [peroxisome] + H+ [cytoplasm]. AMP/ATP transporter, encoded by ANT1 [YPR128C]. MetaNetX MNXR96125.
- biotin [extracellular] + H+ [extracellular] ⇌ biotin [cytoplasm] + H+ [cytoplasm]. biotin uptake, encoded by VHT1 [YGR065C]. MetaNetX MNXR96334.
- ATP + biotin → AMP + diphosphate + H+ + biotin (protein bound) in the cytoplasm. biotin ligase (EC 6.3.4.9, 6.3.4.10, 6.3.4.11, 6.3.4.15), encoded by BPL1 [YDL141W]. KEGG R04582; MetaNetX MNXR96208.
- CoA [cytoplasm] → CoA [mitochondrion]. coenzyme A transport, encoded by LEU5 [YHR002W]. MetaNetX MNXR96815.
- cytidine [extracellular] + H+ [extracellular] → cytidine [cytoplasm] + H+ [cytoplasm]. cytidine transport, encoded by FUN26 [YAL022C]. MetaNetX MNXR97044.
- cytosine [extracellular] + H+ [extracellular] → cytosine [cytoplasm] + H+ [cytoplasm]. cytosine transport, encoded by FCY2 [YER056C] or FCY21 [YER060W] or FCY22 [YER060W-A] or TPN1 [YGL186C]. MetaNetX MNXR96929.
- (R)-lactate [extracellular] + H+ [extracellular] ⇌ (R)-lactate [cytoplasm] + H+ [cytoplasm]. D-lactate transport, encoded by JEN1 [YKL217W]. MetaNetX MNXR97838.
- (R)-lactate + H+ ⇌ H2O + methylglyoxal in the cytoplasm. (R)-lactate hydro-lyase (EC 4.2.1.130), encoded by HSP31 [YDR533C] or SNO4 [YMR322C] or HSP33 [YOR391C] or HSP32 [YPL280W]. KEGG R09796; MetaNetX MNXR100354. NOTES: added after new annotation (PR #142)
- (R)-lactate [cytoplasm] ⇌ (R)-lactate [mitochondrial intermembrane space]. (R)-lactate passive transport, no gene assigned.
- H+ [mitochondrial intermembrane space] + (R)-lactate [mitochondrial intermembrane space] → (R)-lactate [mitochondrion] + H+ [mitochondrion]. D-lactate transport, no gene assigned. MetaNetX MNXR97838.
- episterol [extracellular] ⇌ episterol [cytoplasm]. episterol transport, encoded by PDR11 [YIL013C] or AUS1 [YOR011W]. MetaNetX MNXR97944.
- episterol [cytoplasm] ⇌ episterol [endoplasmic reticulum membrane]. episterol transport, cytoplasm-ER membrane, no gene assigned. MetaNetX MNXR97944.
- episterol [endoplasmic reticulum membrane] ⇌ episterol [lipid particle]. episterol transport, ER membrane-lipid particle, no gene assigned. MetaNetX MNXR97944.
- ergosterol [extracellular] ⇌ ergosterol [cytoplasm]. ergosterol transport, encoded by PDR11 [YIL013C] or AUS1 [YOR011W]. MetaNetX MNXR97950.
- ergosterol + UDP-D-glucose → ergosterol 3-beta-D-glucoside + H+ + UDP in the cytoplasm. UDP-glucose:ergosterol glucosyltransferase (EC 2.4.1.173), encoded by ATG26 [YLR189C].
- ergosterol [cell envelope] ⇌ ergosterol [cytoplasm]. ergosterol transport, encoded by PDR11 [YIL013C] or AUS1 [YOR011W]. MetaNetX MNXR97950.
- ergosterol [endoplasmic reticulum] ⇌ ergosterol [cytoplasm]. ergosterol transport, no gene assigned. MetaNetX MNXR97950.
- ergosterol [cytoplasm] ⇌ ergosterol [lipid particle]. ergosterol transport, no gene assigned. MetaNetX MNXR97950.
- ergosterol [cytoplasm] ⇌ ergosterol [cell envelope]. ergosterol transport, no gene assigned. MetaNetX MNXR97950.
- ergosterol [cytoplasm] ⇌ ergosterol [endoplasmic reticulum membrane]. ergosterol transport, cytoplasm-ER membrane, no gene assigned. MetaNetX MNXR97950.
- ergosterol [endoplasmic reticulum] ⇌ ergosterol [endoplasmic reticulum membrane]. ergosterol transport, ER-ER membrane, no gene assigned. MetaNetX MNXR97950.
- ethanolamine [extracellular] ⇌ ethanolamine [cytoplasm]. ethanolamine transport, no gene assigned. MetaNetX MNXR97974.
- FAD [mitochondrion] → FAD [cytoplasm]. fadH2 transport, encoded by FLX1 [YIL134W]. MetaNetX MNXR99212.
- fecosterol [extracellular] ⇌ fecosterol [cytoplasm]. fecosterol transport, encoded by PDR11 [YIL013C] or AUS1 [YOR011W]. MetaNetX MNXR99529.
- fecosterol [cell envelope] ⇌ fecosterol [cytoplasm]. fecosterol transport, encoded by PDR11 [YIL013C] or AUS1 [YOR011W]. MetaNetX MNXR99529.
- fecosterol [cytoplasm] ⇌ fecosterol [endoplasmic reticulum membrane]. fecosterol transport, cytoplasm-ER membrane, no gene assigned. MetaNetX MNXR99529.
- fecosterol [endoplasmic reticulum membrane] ⇌ fecosterol [lipid particle]. fecosterol transport, ER membrane-lipid particle, no gene assigned. MetaNetX MNXR99529.
- folate [extracellular] ⇌ folate [cytoplasm]. folic acid transport, no gene assigned. MetaNetX MNXR105408.
- glutathione [extracellular] → glutathione [cytoplasm]. glutathione transport, encoded by OPT1 [YJL212C]. MetaNetX MNXR100449.
- ATP [cytoplasm] + glutathione [cytoplasm] + H2O [cytoplasm] → ADP [cytoplasm] + glutathione [vacuole] + H+ [cytoplasm] + phosphate [cytoplasm]. reduced glutathione via ABC system, encoded by YCF1 [YDR135C]. MetaNetX MNXR100447.
- glutathione [cytoplasm] ⇌ glutathione [vacuole]. glutathione transport, encoded by YCF1 [YDR135C] or BPT1 [YLL015W]. MetaNetX MNXR100449.
- glutathione + H2O → L-cysteinylglycine + L-glutamate in the cytoplasm. (5-glutamyl)-peptide:amino-acid 5-glutamyltransferase (EC 3.4.-.-), encoded by DUG2 [YBR281C] and DUG3 [YNL191W]. KEGG R03916; MetaNetX MNXR108524. NOTES: added after new annotation (PR #142)
- glutathione → L-cysteinylglycine + 5-oxo-L-proline in the cytoplasm. Glutathione-specific gamma-glutamylcyclotransferase (Gamma-GCG) (EC 4.3.2.-), encoded by GCG1 [YER163C]. KEGG R11861. NOTES: added after new annotation (PR #142)
- ATP + 2 H2O + 5-oxo-L-proline → ADP + H+ + L-glutamate + phosphate in the cytoplasm. 5-oxo-L-proline amidohydrolase (ATP-hydrolysing) (EC 3.5.2.9), encoded by OXP1 [YKL215C]. KEGG R00251; MetaNetX MNXR102200. NOTES: added after new annotation (PR #142)
- glutathione + RX ⇌ HX + R-S-glutathione in the cytoplasm. Glutathione S-transferase 1 (EC 2.5.1.18) (GST-I), encoded by GTO3 [YMR251W] or ECM4 [YKR076W]. KEGG R03522; MetaNetX MNXR108227. NOTES: added after new annotation (PR #142)
- 2 glutathione + dehydroascorbate ⇌ glutathione disulfide + ascorbate in the cytoplasm. glutathione:dehydroascorbate oxidoreductase (EC 2.5.1.18, 1.8.5.1), encoded by ECM4 [YKR076W]. KEGG R01108; MetaNetX MNXR100442. NOTES: added after new annotation (PR #142)
- 1-(sn-glycero-3-phospho)-1D-myo-inositol [extracellular] ⇌ 1-(sn-glycero-3-phospho)-1D-myo-inositol [cytoplasm]. glycero-3-phospho-1-inositol transport, encoded by GIT1 [YCR098C]. MetaNetX MNXR99888.
- 1-(sn-glycero-3-phospho)-1D-myo-inositol [cell envelope] ⇌ 1-(sn-glycero-3-phospho)-1D-myo-inositol [cytoplasm]. 1-(sn-glycero-3-phospho)-1D-myo-inositol transport, cell envelope-cytoplasm, no gene assigned. MetaNetX MNXR99888.
- sn-glycero-3-phosphocholine [extracellular] ⇌ sn-glycero-3-phosphocholine [cytoplasm]. glycero-3-phosphocholine transport, encoded by GIT1 [YCR098C]. MetaNetX MNXR99874.
- sn-glycero-3-phosphocholine [endoplasmic reticulum membrane] ⇌ sn-glycero-3-phosphocholine [cytoplasm]. sn-glycero-3-phosphocholine transport, ER membrane-cytoplasm, no gene assigned. MetaNetX MNXR99874.
- sn-glycero-3-phosphocholine [cell envelope] ⇌ sn-glycero-3-phosphocholine [cytoplasm]. sn-glycero-3-phosphocholine transport, cell envelope-cytoplasm, no gene assigned. MetaNetX MNXR99874.
- glycogen [cytoplasm] → glycogen [vacuole]. glycogen vacuolar 'transport' via autophagy, no gene assigned. MetaNetX MNXR100211.
- GDP [mitochondrion] + GTP [mitochondrial intermembrane space] + H+ [mitochondrial intermembrane space] → GTP [mitochondrion] + H+ [mitochondrion] + GDP [mitochondrial intermembrane space]. GTP/GDP translocase, encoded by GGC1 [YDL198C]. MetaNetX MNXR100461.
- guanine [extracellular] + H+ [extracellular] ⇌ guanine [cytoplasm] + H+ [cytoplasm]. guanine transport, encoded by FCY2 [YER056C] or FCY21 [YER060W] or FCY22 [YER060W-A] or TPN1 [YGL186C]. MetaNetX MNXR100466.
- guanine [cytoplasm] ⇌ guanine [mitochondrion]. guanine transport, no gene assigned. MetaNetX MNXR100465.
- H+ [extracellular] + myo-inositol [extracellular] → H+ [cytoplasm] + myo-inositol [cytoplasm]. inositol transport, encoded by ITR1 [YDR497C] or ITR2 [YOL103W]. MetaNetX MNXR100841.
- myo-inositol [cytoplasm] ⇌ myo-inositol [endoplasmic reticulum membrane]. myo-inositol transport, cytoplasm-ER membrane, no gene assigned. MetaNetX MNXR100848.
- iron(2+) [extracellular] → iron(2+) [cytoplasm]. iron (II) transport, encoded by FET4 [YMR319C] or FET3 [YMR058W]. MetaNetX MNXR99505.
- isopentenyl diphosphate [cytoplasm] ⇌ isopentenyl diphosphate [mitochondrion]. isopentenyl diphosphate transport, no gene assigned. MetaNetX MNXR100876.
- H+ [extracellular] + L-arginine [extracellular] ⇌ H+ [cytoplasm] + L-arginine [cytoplasm]. L-arganine transport, encoded by CAN1 [YEL063C] or GAP1 [YKR039W] or ALP1 [YNL270C]. MetaNetX MNXR95953.
- H+ [vacuole] + L-arginine [cytoplasm] → H+ [cytoplasm] + L-arginine [vacuole]. L-arganine transport, encoded by YPQ1 [YOL092W] or VBA2 [YBR293W]. MetaNetX MNXR95954.
- L-arginine [vacuole] ⇌ L-arginine [cytoplasm]. Probable vacuolar amino acid transporter YPQ3 (PQ-loop repeat-containing protein 3) (Protein RTC2) (Restriction of telomere capping protein 2), encoded by RTC2 [YBR147W] or YPQ2 [YDR352W]. NOTES: added after new annotation (PR #142)
- H+ [cytoplasm] + L-arginine [cytoplasm] → H+ [mitochondrion] + L-arginine [mitochondrion]. arginine transport, no gene assigned. MetaNetX MNXR95953.
- ADP + H+ + N(omega)-phospho-L-arginine ⇌ ATP + L-arginine in the cytoplasm. ATP:L-arginine Nomega-phosphotransferase (EC 2.7.3.3), no gene assigned. KEGG R00554; MetaNetX MNXR95943. NOTES: added after the Biolog update (PR #149); rhea:22940;N(omega)-phospho-L-arginine_P Source
- H+ [extracellular] + L-asparagine [extracellular] ⇌ H+ [cytoplasm] + L-asparagine [cytoplasm]. L-asparagine transport, encoded by AGP1 [YCL025C] or GNP1 [YDR508C] or GAP1 [YKR039W] or DIP5 [YPL265W]. MetaNetX MNXR96066.
- H+ [vacuole] + L-asparagine [cytoplasm] → H+ [cytoplasm] + L-asparagine [vacuole]. L-asparagine transport, encoded by AVT1 [YJR001W]. MetaNetX MNXR96067.
- L-asparagine [cytoplasm] → L-asparagine [mitochondrion]. asparagine transport, no gene assigned. MetaNetX MNXR96069.
- (R)-carnitine [extracellular] ⇌ (R)-carnitine [cytoplasm]. L-carnitine transport, encoded by AGP2 [YBR132C]. MetaNetX MNXR96906.
- (R)-carnitine [cytoplasm] → (R)-carnitine [peroxisome]. carnitine transport, no gene assigned. MetaNetX MNXR96906.
- (R)-carnitine [cytoplasm] + O-acetylcarnitine [peroxisome] → (R)-carnitine [peroxisome] + O-acetylcarnitine [cytoplasm]. carnitine-acetylcarnitine carrier, no gene assigned. MetaNetX MNXR96898.
- (R)-carnitine [mitochondrion] + O-acetylcarnitine [cytoplasm] → (R)-carnitine [cytoplasm] + O-acetylcarnitine [mitochondrion]. carnithine-acetylcarnithine carrier, encoded by CRC1 [YOR100C]. MetaNetX MNXR96898.
- (R)-carnitine + propionyl-CoA → CoA + O-propionyl-carnitine in the cytoplasm. carnitine O-acetyltransferase (EC 2.3.1.7), encoded by YAT1 [YAR035W] or YAT2 [YER024W].
- (R)-carnitine [mitochondrion] + O-propionyl-carnitine [cytoplasm] → (R)-carnitine [cytoplasm] + O-propionyl-carnitine [mitochondrion]. carnitine-acetylcarnithine carrier, encoded by CRC1 [YOR100C].
- CoA + O-propionyl-carnitine → (R)-carnitine + propionyl-CoA in the mitochondrion. carnitine O-acetyltransferase (EC 2.3.1.7), encoded by CAT2 [YML042W].
- (R)-carnitine [mitochondrion] → (R)-carnitine [cytoplasm]. L-carnitine transport, no gene assigned. MetaNetX MNXR96906.
- O-propionyl-carnitine [cytoplasm] → O-propionyl-carnitine [mitochondrion]. O-propionylcarnintine transport into mitochondria, encoded by CRC1 [YOR100C].
- O-acetylcarnitine [cytoplasm] → O-acetylcarnitine [mitochondrion]. O-acetylcarnintine transport into mitochondria, no gene assigned. MetaNetX MNXR95412.
- H+ [vacuole] + L-cystine [vacuole] → H+ [cytoplasm] + L-cystine [cytoplasm]. L-cystine transport, encoded by ERS1 [YCR075C]. MetaNetX MNXR101034.
- H+ [extracellular] + L-glutamine [extracellular] ⇌ H+ [cytoplasm] + L-glutamine [cytoplasm]. L-glutamine transport, encoded by AGP1 [YCL025C] or GNP1 [YDR508C] or GAP1 [YKR039W] or DIP5 [YPL265W]. MetaNetX MNXR100260.
- H2O + L-glutamine → ammonium + L-glutamate in the cytoplasm. glutaminase, encoded by SNO3 [YFL060C] or SNO2 [YNL334C]. MetaNetX MNXR100030.
- H+ [vacuole] + L-glutamine [cytoplasm] → H+ [cytoplasm] + L-glutamine [vacuole]. L-glutamine transport, encoded by AVT1 [YJR001W]. MetaNetX MNXR100262.
- L-glutamine [cytoplasm] ⇌ L-glutamine [nucleus]. L-glutamine transport, no gene assigned. MetaNetX MNXR100259.
- L-glutamine [cytoplasm] ⇌ L-glutamine [mitochondrion]. L-glutamine transport, no gene assigned.
- ATP + H2O + L-glutamyl-tRNA(Gln) + L-glutamine → ADP + 2 H+ + L-glutamate + phosphate + Gln-tRNA(Gln) in the mitochondrion. Glutamyl-tRNA(Gln) amidotransferase subunit B, mitochondrial (Glu-AdT subunit B) (EC 6.3.5.-) (Cytochrome c oxidase assembly factor PET112), encoded by PET112 [YBL080C]. NOTES: added after new annotation (PR #142)
- H+ [extracellular] + L-histidine [extracellular] ⇌ H+ [cytoplasm] + L-histidine [cytoplasm]. L-histidine transport, encoded by TAT1 [YBR069C] or HIP1 [YGR191W] or GAP1 [YKR039W]. MetaNetX MNXR100645.
- L-histidine + S-adenosyl-L-methionine → H+ + N(pros)-methyl-L-histidine + S-adenosyl-L-homocysteine in the cytoplasm. hnRNP arginine N-methyltransferase (EC 2.1.1.-), encoded by HMT1 [YBR034C]. KEGG R01159; MetaNetX MNXR95957.
- H+ [vacuole] + L-histidine [cytoplasm] → H+ [cytoplasm] + L-histidine [vacuole]. L-histidine transport, vacuolar, encoded by YPQ1 [YOL092W] or VBA2 [YBR293W] or VBA3 [YCL069W] or VBA1 [YMR088C]. MetaNetX MNXR100647.
- L-histidine [vacuole] ⇌ L-histidine [cytoplasm]. Probable vacuolar amino acid transporter YPQ3 (PQ-loop repeat-containing protein 3) (Protein RTC2) (Restriction of telomere capping protein 2), encoded by RTC2 [YBR147W] or YPQ2 [YDR352W]. NOTES: added after new annotation (PR #142)
- L-histidine [cytoplasm] → L-histidine [mitochondrion]. L-histidine transport, mitochondrial, no gene assigned. MetaNetX MNXR100649.
- H+ [extracellular] + L-isoleucine [extracellular] ⇌ H+ [cytoplasm] + L-isoleucine [cytoplasm]. L-isoleucine transport, encoded by BAP2 [YBR068C] or TAT1 [YBR069C] or AGP1 [YCL025C] or BAP3 [YDR046C] or GAP1 [YKR039W]. MetaNetX MNXR100822.
- H+ [vacuole] + L-isoleucine [cytoplasm] → H+ [cytoplasm] + L-isoleucine [vacuole]. L-isoleucine transport, encoded by AVT1 [YJR001W]. MetaNetX MNXR100825.
- (S)-lactate [extracellular] + H+ [extracellular] → (S)-lactate [cytoplasm] + H+ [cytoplasm]. L-lactate transport, encoded by JEN1 [YKL217W]. MetaNetX MNXR101277.
- H+ [extracellular] + L-leucine [extracellular] ⇌ H+ [cytoplasm] + L-leucine [cytoplasm]. L-leucine transport, encoded by BAP2 [YBR068C] or TAT1 [YBR069C] or AGP1 [YCL025C] or BAP3 [YDR046C] or GNP1 [YDR508C] or GAP1 [YKR039W]. MetaNetX MNXR101055.
- H+ [vacuole] + L-leucine [cytoplasm] → H+ [cytoplasm] + L-leucine [vacuole]. L-leucine transport, vacuoluar, encoded by AVT1 [YJR001W]. MetaNetX MNXR101058.
- L-leucine [cytoplasm] ⇌ L-leucine [mitochondrion]. L-leucine transport, mitochondrial, no gene assigned.
- H+ [extracellular] + L-lysine [extracellular] ⇌ H+ [cytoplasm] + L-lysine [cytoplasm]. L-lysine transport, encoded by GAP1 [YKR039W] or LYP1 [YNL268W]. MetaNetX MNXR101266.
- H+ [vacuole] + L-lysine [cytoplasm] → H+ [cytoplasm] + L-lysine [vacuole]. L-lysine transport, encoded by YPQ1 [YOL092W] or VBA2 [YBR293W] or VBA3 [YCL069W] or VBA1 [YMR088C]. MetaNetX MNXR101267.
- L-lysine [vacuole] ⇌ L-lysine [cytoplasm]. Probable vacuolar amino acid transporter YPQ3 (PQ-loop repeat-containing protein 3) (Protein RTC2) (Restriction of telomere capping protein 2), encoded by RTC2 [YBR147W] or YPQ2 [YDR352W]. NOTES: added after new annotation (PR #142)
- L-lysine [cytoplasm] → L-lysine [mitochondrion]. lysine transport, no gene assigned. MetaNetX MNXR101269.
- H+ [extracellular] + L-phenylalanine [extracellular] ⇌ H+ [cytoplasm] + L-phenylalanine [cytoplasm]. L-phenylalanine transport, encoded by BAP2 [YBR068C] or AGP1 [YCL025C] or BAP3 [YDR046C] or GAP1 [YKR039W] or TAT2 [YOL020W]. MetaNetX MNXR102635.
- L-phenylalanine [cytoplasm] → L-phenylalanine [mitochondrion]. phenylalanine transport, no gene assigned. MetaNetX MNXR102637.
- H+ [extracellular] + L-proline [extracellular] ⇌ H+ [cytoplasm] + L-proline [cytoplasm]. L-proline transport, encoded by GAP1 [YKR039W] or PUT4 [YOR348C]. MetaNetX MNXR103211.
- L-proline [cytoplasm] ⇌ L-proline [mitochondrion]. L-proline transport, no gene assigned. MetaNetX MNXR103213.
- H+ [extracellular] + L-serine [extracellular] ⇌ H+ [cytoplasm] + L-serine [cytoplasm]. L-serine transport, encoded by AGP1 [YCL025C] or GNP1 [YDR508C] or AGP3 [YFL055W] or GAP1 [YKR039W] or DIP5 [YPL265W] or TMS1 [YDR105C]. MetaNetX MNXR104352.
- L-serine [cytoplasm] ⇌ L-serine [endoplasmic reticulum]. L-serine transport, no gene assigned. MetaNetX MNXR104354.
- L-serine [cytoplasm] ⇌ L-serine [mitochondrion]. serine transport, no gene assigned. MetaNetX MNXR104354.
- L-serine → ammonium + pyruvate in the mitochondrion. L-serine ammonia-lyase (EC 4.3.1.17), encoded by CHA1 [YCL064C]. KEGG R00220.
- L-serine [cytoplasm] ⇌ L-serine [endoplasmic reticulum membrane]. L-serine transport, cytoplasm-ER membrane, no gene assigned. MetaNetX MNXR104354.
- H+ [extracellular] + L-threonine [extracellular] ⇌ H+ [cytoplasm] + L-threonine [cytoplasm]. L-threonine transport, encoded by TAT1 [YBR069C] or AGP1 [YCL025C] or BAP3 [YDR046C] or GNP1 [YDR508C] or GAP1 [YKR039W]. MetaNetX MNXR104850.
- L-threonine [cytoplasm] → L-threonine [mitochondrion]. threonine transport, no gene assigned. MetaNetX MNXR104852.
- ATP + bicarbonate + L-threonine → diphosphate + H2O + L-Threonylcarbamoyladenylate in the cytoplasm. ATP:L-threonyl,bicarbonate adenylyltransferase (EC 2.7.7.87), encoded by SUA5 [YGL169W]. KEGG R10463; MetaNetX MNXR113802. NOTES: added after new annotation (PR #142)
- L-threonine [cytoplasm] ⇌ L-threonine [vacuole]. L-threonine transport, vacuoluar, no gene assigned. NOTES: added after the Biolog update (PR #149); L-threonine_N Source
- H+ [extracellular] + L-tryptophan [extracellular] ⇌ H+ [cytoplasm] + L-tryptophan [cytoplasm]. L-tryptophan transport, encoded by BAP2 [YBR068C] or TAT1 [YBR069C] or BAP3 [YDR046C] or GAP1 [YKR039W] or TAT2 [YOL020W]. MetaNetX MNXR104950.
- L-tryptophan [cytoplasm] → L-tryptophan [mitochondrion]. tryptophan transport, no gene assigned. MetaNetX MNXR104949.
- H+ [extracellular] + L-tyrosine [extracellular] ⇌ H+ [cytoplasm] + L-tyrosine [cytoplasm]. L-tyrosine transport, encoded by BAP2 [YBR068C] or TAT1 [YBR069C] or AGP1 [YCL025C] or BAP3 [YDR046C] or GAP1 [YKR039W] or TAT2 [YOL020W]. MetaNetX MNXR105003.
- H+ [vacuole] + L-tyrosine [cytoplasm] → H+ [cytoplasm] + L-tyrosine [vacuole]. L-tyrosine transport, encoded by VBA2 [YBR293W] or AVT1 [YJR001W]. MetaNetX MNXR105005.
- L-tyrosine [cytoplasm] → L-tyrosine [mitochondrion]. tyrosine transport, no gene assigned. MetaNetX MNXR105002.
- L-tyrosine [cytoplasm] ⇌ L-tyrosine [peroxisome]. tyrosine transport, no gene assigned. MetaNetX MNXR105002.
- H+ [extracellular] + L-valine [extracellular] ⇌ H+ [cytoplasm] + L-valine [cytoplasm]. L-valine transport, encoded by BAP2 [YBR068C] or TAT1 [YBR069C] or AGP1 [YCL025C] or BAP3 [YDR046C] or GAP1 [YKR039W]. MetaNetX MNXR105188.
- L-valine [cytoplasm] ⇌ L-valine [mitochondrion]. valine transport, no gene assigned. MetaNetX MNXR105190.
- lanosterol [extracellular] ⇌ lanosterol [cytoplasm]. lanosterol transport, encoded by PDR11 [YIL013C] or AUS1 [YOR011W]. MetaNetX MNXR101014.
- lanosterol [cytoplasm] ⇌ lanosterol [endoplasmic reticulum membrane]. lanosterol transport, cytoplasm-ER membrane, no gene assigned. MetaNetX MNXR101014.
- lanosterol [endoplasmic reticulum membrane] ⇌ lanosterol [lipid particle]. lanosterol transport, ER membrane-lipid particle, no gene assigned. MetaNetX MNXR101014.
- N,N'-diformyldityrosine [cytoplasm] → N,N'-diformyldityrosine [extracellular]. N,N'-diformyldityrosine transport, encoded by DTR1 [YBR180W].
- NAD [cytoplasm] → NAD [mitochondrion]. NAD transport, encoded by YEA6 [YEL006W] or YIA6 [YIL006W]. MetaNetX MNXR101900.
- dAMP [mitochondrion] + NAD [cytoplasm] → dAMP [cytoplasm] + NAD [mitochondrion]. NAD transport, encoded by YIA6 [YIL006W].
- AMP [mitochondrion] + NAD [cytoplasm] → AMP [cytoplasm] + NAD [mitochondrion]. NAD transport, encoded by YIA6 [YIL006W].
- dGMP [mitochondrion] + NAD [cytoplasm] → dGMP [cytoplasm] + NAD [mitochondrion]. NAD transport, encoded by YIA6 [YIL006W].
- nicotinate [extracellular] ⇌ nicotinate [cytoplasm]. nicotinate transport, encoded by TNA1 [YGR260W]. MetaNetX MNXR101808.
- H+ [cytoplasm] + ornithine [mitochondrion] → H+ [mitochondrion] + ornithine [cytoplasm]. ornithine transport, encoded by ORT1 [YOR130C]. MetaNetX MNXR102225.
- H+ [extracellular] + ornithine [extracellular] ⇌ H+ [cytoplasm] + ornithine [cytoplasm]. orntithine transport, encoded by CAN1 [YEL063C] or GAP1 [YKR039W]. MetaNetX MNXR102224.
- (R)-pantothenate [extracellular] + H+ [extracellular] ⇌ (R)-pantothenate [cytoplasm] + H+ [cytoplasm]. pantothenate transport, encoded by FEN2 [YCR028C]. MetaNetX MNXR103053.
- H+ [extracellular] + phosphate [extracellular] ⇌ H+ [cytoplasm] + phosphate [cytoplasm]. phosphate transport, encoded by PHO89 [YBR296C] or PHO87 [YCR037C] or PHO90 [YJL198W] or PHO84 [YML123C] or PHO91 [YNR013C]. MetaNetX MNXR102872.
- H+ [cytoplasm] + phosphate [cytoplasm] → H+ [mitochondrion] + phosphate [mitochondrion]. phosphate transport, encoded by PIC2 [YER053C] or MIR1 [YJR077C]. MetaNetX MNXR102872.
- H+ [extracellular] + potassium [extracellular] ⇌ H+ [cytoplasm] + potassium [cytoplasm]. potassium transport, encoded by NHX1 [YDR456W] or TRK1 [YJL129C].
- sodium [vacuole] + potassium [vacuole] + chloride [vacuole] ⇌ potassium [cytoplasm] + sodium [cytoplasm] + chloride [cytoplasm]. Vacuolar cation-chloride cotransporter 1 (Vacuolar homolog of CCC family protein 1) (EC 3.6.3.7), encoded by VHC1 [YBR235W]. NOTES: added after new annotation (PR #142)
- chloride [Golgi] ⇌ chloride [cytoplasm]. Anion/proton exchange transporter GEF1 (CLC protein GEF1) (ClC-A) (ClC-Y1) (Voltage-gated chloride channel) [Cleaved into: GEF1 N-terminal; GEF1 C-terminal], encoded by GEF1 [YJR040W]. NOTES: added after new annotation (PR #142)
- chloride [extracellular] ⇌ chloride [cytoplasm]. chloride transport, encoded by BOR1 [YNL275W]. MetaNetX MNXR96797. NOTES:added for BiomassUpdate (PR #174)
- H+ [extracellular] + pyridoxine [extracellular] ⇌ H+ [cytoplasm] + pyridoxine [cytoplasm]. pyridoxine symport, encoded by TPN1 [YGL186C].
- H+ [extracellular] + S-adenosyl-L-methionine [extracellular] → H+ [cytoplasm] + S-adenosyl-L-methionine [cytoplasm]. S-adenosyl-L-methionine transport, encoded by SAM3 [YPL274W]. MetaNetX MNXR95810.
- (2R,3S)-3-isopropylmalate + S-adenosyl-L-methionine → 3-hydroxy-2-isopropyl-4-methoxy-4-oxobutanoate + S-adenosyl-L-homocysteine in the cytoplasm. 3-isopropylmalate 3-methyltransferase (EC 2.1.1.145), encoded by TMT1 [YER175C].
- 2-(3-amino-3-carboxypropyl)-L-histidine + S-adenosyl-L-methionine → 2-[3-carboxy-3-(methylammonio)propyl]-L-histidine + H+ + S-adenosyl-L-homocysteine in the cytoplasm. diphthine synthase (EC 2.1.1.314), encoded by DPH5 [YLR172C]. KEGG R04481; MetaNetX MNXR108915.
- S-adenosyl-L-methionine [cytoplasm] ⇌ S-adenosyl-L-methionine [mitochondrion]. S-adenosyl-L-methionine transport, encoded by PET8 [YNL003C]. MetaNetX MNXR95809.
- oxygen + S-adenosyl-L-methionine + zymosterol → ergosta-5,7,22,24(28)-tetraen-3beta-ol + H+ + 2 H2O + S-adenosyl-L-homocysteine in the cytoplasm. cholestenol delta-isomerase, lumped reaction, no gene assigned. MetaNetX MNXR96688.
- ergosta-5,7,22,24(28)-tetraen-3beta-ol [cytoplasm] ⇌ ergosta-5,7,22,24(28)-tetraen-3beta-ol [endoplasmic reticulum]. ergosta-5,6,22,24,(28)-tetraen-3beta-ol transport, no gene assigned. MetaNetX MNXR97951.
- ergosta-5,7,22,24(28)-tetraen-3beta-ol [extracellular] ⇌ ergosta-5,7,22,24(28)-tetraen-3beta-ol [cytoplasm]. ergosta-5,7,22,24(28)-tetraen-3beta-ol transport, no gene assigned. MetaNetX MNXR97951.
- S-adenosyl-L-methionine [cytoplasm] ⇌ S-adenosyl-L-methionine [endoplasmic reticulum membrane]. S-adenosyl-L-methionine transport, cytoplasm-ER membrane, no gene assigned. MetaNetX MNXR95809.
- H+ [extracellular] + S-methyl-L-methionine [extracellular] → H+ [cytoplasm] + S-methyl-L-methionine [cytoplasm]. S-methylmethionine permease, encoded by MMP1 [YLL061W]. MetaNetX MNXR101658.
- H+ [extracellular] + sodium [cytoplasm] ⇌ H+ [cytoplasm] + sodium [extracellular]. sodium proton antiporter, encoded by NHX1 [YDR456W] or NHA1 [YLR138W].
- H+ [cytoplasm] + spermine [extracellular] ⇌ H+ [extracellular] + spermine [cytoplasm]. spermine transport, encoded by TPO2 [YGR138C] or TPO1 [YLL028W] or TPO4 [YOR273C] or TPO3 [YPR156C]. MetaNetX MNXR104501.
- H+ [vacuole] + spermine [cytoplasm] ⇌ H+ [cytoplasm] + spermine [vacuole]. spermine transport, encoded by TPO2 [YGR138C] or TPO1 [YLL028W] or TPO4 [YOR273C] or TPO3 [YPR156C]. MetaNetX MNXR104501.
- sulphate [extracellular] → sulphate [cytoplasm]. sulfate uniport, encoded by SUL1 [YBR294W] or SUL2 [YLR092W]. MetaNetX MNXR104469.
- sulphate [cytoplasm] ⇌ sulphate [endoplasmic reticulum]. Putative sulfate transporter YPR003C, encoded by YPR003C. NOTES: added after new annotation (PR #142)
- H+ [extracellular] + thiamine [extracellular] → H+ [cytoplasm] + thiamine [cytoplasm]. thiamine transport, encoded by THI7 [YLR237W] or NRT1 [YOR071C] or THI72 [YOR192C]. MetaNetX MNXR104828.
- H2O + thiamine → 4-amino-5-hydroxymethyl-2-methylpyrimidine + 5-(2-hydroxyethyl)-4-methylthiazole + H+ in the cytoplasm. thiaminase, no gene assigned. MetaNetX MNXR104901.
- UDP-D-galactose [cytoplasm] → UDP-D-galactose [Golgi]. UDPgalactose transport, encoded by HUT1 [YPL244C]. MetaNetX MNXR105061.
- H+ [extracellular] + uracil [extracellular] → H+ [cytoplasm] + uracil [cytoplasm]. uracil transport, encoded by FUR4 [YBR021W]. MetaNetX MNXR105148.